2692629.3 (emmamglass/ProbioticsAndWomensHealth): Exchange and demand reactions
Organism: Copranaerobaculum intestinale
50 reactions.

Boundary reactions, extracellular, both ways: Trithionate; BIOT; L-Methionine; Citrulline; Phosphate; Na+; Cl-; Thyminose; Nitrate; Pyridoxol; L-Proline; Co2+; L-Tryptophan; Thiamin; Mn2+; Nicotinamide; Riboflavin; Ca2+; Folate; Sulfate; L-Valine; Nitrite; L-Histidine; L-Phenylalanine; Fe2+; K+; L-Leucine; Adenosine; Deoxycytidine; Mg; PAN; L-Tyrosine; H+; H2O; Ubiquinol-8; Glucose-1-phosphate; L-Alanine; L-Arginine; L-Asparagine; L-Aspartate; L-Cysteine; L-Glutamine; L-Glutamate; Glycine; L-Isoleucine; L-Lysine; L-Serine; L-Threonine; D-Glucose.

Boundary reactions, cytosol, leaves the system: Biomass.